A KEGG organism pathway
Organism: Janthinobacterium sp. HH102 (Prokaryotes > Bacteria > Betaproteobacteria > Janthinobacterium)
Projected from a reference pathway through KEGG orthologs, so not all of it need apply to this organism.

[Reactions]
  D-Glucose 1-phosphate => UDP-glucose. UTP + D-Glucose 1-phosphate <=> Diphosphate + UDP-glucose (R00289, EC 2.7.7.9). Catalysed by UTP--glucose-1-phosphate uridylyltransferase: gtaB (JAB4_027850).
  D-Glucose 1-phosphate <=> D-Glucose 6-phosphate (R08639, EC 5.4.2.2). Catalysed by phosphoglucomutase: pgm (JAB4_048280); phosphomannomutase / phosphoglucomutase: algC (JAB4_051380).
  D-Glucose => D-Glucose 6-phosphate. ATP + D-Glucose <=> ADP + D-Glucose 6-phosphate (R00299, EC 2.7.1.2). Catalysed by glucokinase: glk_1 (JAB4_013860), glk_2 (JAB4_026300).
  D-Glucose 6-phosphate <=> D-Fructose 6-phosphate (R00771, EC 5.3.1.9). Catalysed by glucose-6-phosphate isomerase: pgi (JAB4_046130).
  UDP-glucose + D-Glucose 6-phosphate => alpha,alpha'-Trehalose 6-phosphate. UDP-glucose + alpha-D-Glucose 6-phosphate <=> UDP + alpha,alpha'-Trehalose 6-phosphate (R02737, EC 2.4.1.15). Catalysed by trehalose 6-phosphate synthase: JAB4_029580.
  alpha,alpha'-Trehalose 6-phosphate => alpha,alpha-Trehalose. alpha,alpha'-Trehalose 6-phosphate + H2O <=> alpha,alpha-Trehalose + Orthophosphate (R02778, EC 3.1.3.12). Catalysed by trehalose 6-phosphate phosphatase: otsB (JAB4_029590).
  Cellobiose => D-Glucose. Cellobiose + H2O <=> 2 D-Glucose (R00306, EC 3.2.1.21). Catalysed by beta-glucosidase: nagZ_1 (JAB4_034460); beta-glucosidase: gghA (JAB4_017270).
  Cellodextrin => Cellobiose + D-Glucose. Cellodextrin + (n-2) H2O <=> (n-2) D-Glucose + Cellobiose (R02887, EC 3.2.1.21). Catalysed by beta-glucosidase: nagZ_1; beta-glucosidase: gghA.
  Starch <=> Dextrin + Maltose (R02112, EC 3.2.1.1). Catalysed by alpha-amylase: malS (JAB4_024480).
  Maltose => D-Glucose. Maltose + H2O <=> 2 D-Glucose (R00028, EC 3.2.1.20). Catalysed by alpha-glucosidase: malL (JAB4_024530), JAB4_029060.
  Maltodextrin => Maltose. Maltodextrin + H2O <=> Maltose (R11262, EC 3.2.1.1). Catalysed by alpha-amylase: malS.
  Sucrose => D-Glucose + D-Fructose. Sucrose + H2O <=> D-Fructose + D-Glucose (R00801, EC 3.2.1.20). Catalysed by alpha-glucosidase: malL, JAB4_029060.
  D-Fructose => D-Fructose 6-phosphate. ATP + D-Fructose <=> ADP + D-Fructose 6-phosphate (R00760, EC 2.7.1.4). Catalysed by fructokinase: scrK (JAB4_026260).
  Sucrose => D-Fructose + Amylose. Sucrose + Amylose <=> D-Fructose + Amylose (R01823, EC 2.4.1.4). Catalysed by amylosucrase: ams (JAB4_055560).
  beta-D-Glucoside => D-Glucose. beta-D-Glucoside + H2O <=> D-Glucose + ROH (R03527, EC 3.2.1.21). Catalysed by beta-glucosidase: nagZ_1; beta-glucosidase: gghA.

The pathway described above: Starch and sucrose metabolism - Janthinobacterium sp. HH102
KEGG pathway jah00500
Class: Metabolism > Carbohydrate metabolism
